# Nucleotide excision repair - Planococcus versutus
KEGG pathway pll03420
Organism: Planococcus versutus (Prokaryotes > Bacteria > Bacilli > Planococcus)
Derived from the reference map by orthology, which does not show that the pathway is active here.
Class: Genetic Information Processing > Replication and repair

[Genes]
  I858_002585: excinuclease ABC subunit A [K03701]
  I858_002590: excinuclease ABC subunit B [K03702]
  I858_001130: excinuclease ABC subunit C [K03703]
  I858_008730: hypothetical protein [K03657; EC 5.6.2.4]
  I858_010115: DNA helicase UvrD [K03657; EC 5.6.2.4]
  I858_001300: DNA polymerase I [K02335; EC 2.7.7.7]
  ligA (I858_003370): DNA ligase (NAD(+)) LigA [K01972; EC 6.5.1.2]
